Pathway: Nucleotide excision repair - Candidatus Electrothrix communis
KEGG pathway ecom03420
Organism: Candidatus Electrothrix communis (Prokaryotes > Bacteria > Thermodesulfobacteriota > Electrothrix)
Genes are placed on KEGG's reference pathway by orthology. The organism may not use every step.
Class: Genetic Information Processing > Replication and repair

Genes:
- mfd (QTN59_16560): transcription-repair coupling factor [K03723; EC 5.6.2.4]
- uvrA (QTN59_12275): excinuclease ABC subunit UvrA [K03701]
- uvrB (QTN59_08315): excinuclease ABC subunit UvrB [K03702]
- uvrC (QTN59_15325): excinuclease ABC subunit UvrC [K03703]
- QTN59_05500: ATP-dependent helicase [K03657; EC 5.6.2.4]
- QTN59_17975: ATP-dependent helicase [K03657; EC 5.6.2.4]
- polA (QTN59_13500): DNA polymerase I [K02335; EC 2.7.7.7]
- ligA (QTN59_14845): NAD-dependent DNA ligase LigA [K01972; EC 6.5.1.2]
